Sec pathway in Niveibacterium microcysteis HC41

Genome GCF_017161445.1 (Betaproteobacteria); 8 of 9 orthologous groups present.

- SecA, Preprotein translocase subunit SecA (COG0653): JY500_RS16670 (WP_206253872.1, 909 aa)
- SecB, Preprotein translocase subunit SecB (COG1952): JY500_RS06590 (WP_172203916.1, 152 aa)
- SecE, Preprotein translocase subunit SecE (COG0690): JY500_RS03290 (WP_172205316.1, 117 aa)
- SecG, Protein translocase subunit SecG (COG1314): JY500_RS12740 (WP_172200742.1, 117 aa)
- SecY, Preprotein translocase subunit SecY (COG0201): JY500_RS03455 (WP_216662013.1, 445 aa)
- Srp, Signal recognition particle GTPase Srp/Ffh (COG0541): JY500_RS05905 (WP_206255480.1, 452 aa)
- FtsY, Signal recognition particle GTPase FtsY (COG0552): JY500_RS02975 (WP_206255028.1, 376 aa)
- YidC, Membrane protein insertase Oxa1/YidC/SpoIIIJ (COG0706): JY500_RS21910 (WP_206254622.1, 548 aa)
Not found in this genome: Oxa1 (COG1422)
